A KEGG organism pathway
Organism: Kutzneria albida (Prokaryotes > Bacteria > Actinomycetota > Kutzneria)
Derived from the reference map by orthology, which does not show that the pathway is active here.

[Reactions]
Palmitoyl-CoA => Hexadecanoic acid. Palmitoyl-CoA + H2O <=> CoA + Hexadecanoic acid (R01274, EC 3.1.2.2, 3.1.2.20, 3.1.2.-). Catalysed by acyl-CoA thioesterase I: KALB_7581; acyl-CoA thioesterase II: KALB_7013.
Stearoyl-CoA => Oleoyl-CoA. Stearoyl-CoA + 2 Ferrocytochrome b5 + Oxygen + 2 H+ <=> Oleoyl-CoA + 2 Ferricytochrome b5 + 2 H2O (R02222, EC 1.14.19.1). Catalysed by stearoyl-CoA desaturase (Delta-9 desaturase): KALB_5101, KALB_5401, KALB_792, KALB_1203.
Links Stearoyl-CoA and Oleoyl-CoA. Stearoyl-CoA + NADPH + H+ + Oxygen <=> Oleoyl-CoA + NADP+ + 2 H2O (R12048, EC 1.14.19.-). Catalysed by NADPH-dependent stearoyl-CoA 9-desaturase: KALB_5959; stearoyl-CoA 9-desaturase NADPH oxidoreductase: KALB_5960.
Palmitoyl-CoA => Palmitoleoyl-CoA. Palmitoyl-CoA + 2 Ferrocytochrome b5 + Oxygen + 2 H+ <=> Palmitoleoyl-CoA + 2 Ferricytochrome b5 + 2 H2O (R12173, EC 1.14.19.1). Catalysed by stearoyl-CoA desaturase (Delta-9 desaturase): KALB_5101, KALB_5401, KALB_792, KALB_1203.

The pathway described above: Biosynthesis of unsaturated fatty acids - Kutzneria albida
KEGG pathway kal01040
Class: Metabolism > Lipid metabolism
